Other Amino Acid Metabolism in Mycobacterium wolinskyi ATCC 700010
Subsystem of EMBL GEMs Mycobacterium wolinskyi ATCC 700010, a genome-scale metabolic model of Mycobacterium wolinskyi ATCC 700010. It holds 4 reactions and 6 genes.
The model file names no subsystems; reactions are grouped by the subsystem or pathway that their identifiers have in BiGG, VMH, KEGG or MetaCyc, so a group may be only a fragment of its pathway.

reaction | equation | compartment | EC | gene rule | PMID
Amidase | H2O + Acetamide => Acetate + Ammonium | cytosol | 3.5.1.4 | WP_067842353.1 or WP_084356776.1 | -
Choline dehydrogenase | Choline + NAD+ => Betaine aldehyde + H+ + NADH | cytosol | 1.1.1.1 | WP_085144343.1 or WP_085146382.1 or WP_085150258.1 | -
D amino acid oxidase | D-Alanine + H2O + O2 => Hydrogen peroxide + Ammonium + Pyruvate | cytosol | 1.4.3.3 | WP_085147765.1 | -
NH4OH dissociation | H+ + Ammonium hydroxide <=> H2O + Ammonium | cytosol | - | - | -